Organism: Lactococcus allomyrinae. Proteins placed by automatic annotation (unreviewed entries).

Member: tetrahydrofolate synthase (EC 6.3.2.17). Genes: D7I46_03970 (A0A387BCW3)
  (6S)-5,6,7,8-tetrahydrofolyl-(gamma-L-Glu)(n) + L-glutamate + ATP = (6S)-5,6,7,8-tetrahydrofolyl-(gamma-L-Glu)(n+1) + ADP + phosphate + H(+) [RHEA:10580]
Member: D-alanine--D-alanine ligase (EC 6.3.2.4). Genes: ddl (D7I46_12185, A0A387BLX8)
  2 D-alanine + ATP = D-alanyl-D-alanine + ADP + phosphate + H(+) [RHEA:11224]
Member: UDP-N-acetylmuramate dehydrogenase (EC 1.3.1.98). Genes: murB (D7I46_03945, A0A387B9C1)
  UDP-N-acetyl-alpha-D-muramate + NADP(+) = UDP-N-acetyl-3-O-(1-carboxyvinyl)-alpha-D-glucosamine + NADPH + H(+) [RHEA:12248]
Member: glutamate racemase (EC 5.1.1.3). Genes: racE (D7I46_04305, A0A387BPC5)
  L-glutamate = D-glutamate [RHEA:12813]
Member: UDP-N-acetylmuramoyl-L-alanine--D-glutamate ligase (EC 6.3.2.9). Genes: murD (D7I46_05795, A0A387BDQ9)
  UDP-N-acetyl-alpha-D-muramoyl-L-alanine + D-glutamate + ATP = UDP-N-acetyl-alpha-D-muramoyl-L-alanyl-D-glutamate + ADP + phosphate + H(+) [RHEA:16429]
Member: UDP-N-acetylglucosamine 1-carboxyvinyltransferase (EC 2.5.1.7). Genes: murA (D7I46_12040, A0A387BTB9)
  phosphoenolpyruvate + UDP-N-acetyl-alpha-D-glucosamine = UDP-N-acetyl-3-O-(1-carboxyvinyl)-alpha-D-glucosamine + phosphate [RHEA:18681]
Member: phospho-N-acetylmuramoyl-pentapeptide-transferase (EC 2.7.8.13). Genes: mraY (D7I46_05290, A0A387BHG3)
  UDP-N-acetyl-alpha-D-muramoyl-L-alanyl-gamma-D-glutamyl-L-lysyl-D-alanyl-D-alanine + di-trans,octa-cis-undecaprenyl phosphate = Mur2Ac(oyl-L-Ala-gamma-D-Glu-L-Lys-D-Ala-D-Ala)-di-trans,octa-cis-undecaprenyl diphosphate + UMP [RHEA:21920]
Member: undecaprenyldiphospho-muramoylpentapeptide beta-N-acetylglucosaminyltransferase (EC 2.4.1.227). Genes: murG (D7I46_05790, A0A387BI05)
  Mur2Ac(oyl-L-Ala-gamma-D-Glu-L-Lys-D-Ala-D-Ala)-di-trans,octa-cis-undecaprenyl diphosphate + UDP-N-acetyl-alpha-D-glucosamine = beta-D-GlcNAc-(1->4)-Mur2Ac(oyl-L-Ala-gamma-D-Glu-L-Lys-D-Ala-D-Ala)-di-trans,octa-cis-undecaprenyl diphosphate + UDP + H(+) [RHEA:23192]
Member: UDP-N-acetylmuramate--L-alanine ligase (EC 6.3.2.8). Genes: murC (D7I46_08155, A0A387BG02)
  UDP-N-acetyl-alpha-D-muramate + L-alanine + ATP = UDP-N-acetyl-alpha-D-muramoyl-L-alanine + ADP + phosphate + H(+) [RHEA:23372]
Member: UDP-N-acetylmuramoyl-tripeptide--D-alanyl-D-alanine ligase (EC 6.3.2.10). Genes: murF (D7I46_12195, A0A387BGJ5)
  D-alanyl-D-alanine + UDP-N-acetyl-alpha-D-muramoyl-L-alanyl-gamma-D-glutamyl-meso-2,6-diaminopimelate + ATP = UDP-N-acetyl-alpha-D-muramoyl-L-alanyl-gamma-D-glutamyl-meso-2,6-diaminopimeloyl-D-alanyl-D-alanine + ADP + phosphate + H(+) [RHEA:28374]
  UDP-N-acetyl-alpha-D-muramoyl-L-alanyl-gamma-D-glutamyl-L-lysine + D-alanyl-D-alanine + ATP = UDP-N-acetyl-alpha-D-muramoyl-L-alanyl-gamma-D-glutamyl-L-lysyl-D-alanyl-D-alanine + ADP + phosphate + H(+) [RHEA:16085]
Member: lipid II isoglutaminyl synthase (glutamine-hydrolyzing) (EC 6.3.5.13); glutaminase (EC 3.5.1.2). Genes: gatD (D7I46_03675, A0A387BDC1)
  beta-D-GlcNAc-(1->4)-Mur2Ac(oyl-L-Ala-gamma-D-Glu-L-Lys-D-Ala-D-Ala)-di-trans,octa-cis-undecaprenyl diphosphate + L-glutamine + ATP + H2O = beta-D-GlcNAc-(1->4)-Mur2Ac(oyl-L-Ala-D-isoglutaminyl-L-Lys-D-Ala-D-Ala)-di-trans,octa-cis-undecaprenyl diphosphate + L-glutamate + ADP + phosphate + H(+) [RHEA:57928]
  L-glutamine + H2O = L-glutamate + NH4(+) [RHEA:15889]
Member: lipid II isoglutaminyl synthase (glutamine-hydrolyzing) (EC 6.3.5.13). Genes: murT (D7I46_03685, A0A387BGK3)
  beta-D-GlcNAc-(1->4)-Mur2Ac(oyl-L-Ala-gamma-D-Glu-L-Lys-D-Ala-D-Ala)-di-trans,octa-cis-undecaprenyl diphosphate + L-glutamine + ATP + H2O = beta-D-GlcNAc-(1->4)-Mur2Ac(oyl-L-Ala-D-isoglutaminyl-L-Lys-D-Ala-D-Ala)-di-trans,octa-cis-undecaprenyl diphosphate + L-glutamate + ADP + phosphate + H(+) [RHEA:57928]
  beta-D-GlcNAc-(1->4)-Mur2Ac(oyl-L-Ala-gamma-D-O-P-Glu-L-Lys-D-Ala-D-Ala)-di-trans,octa-cis-undecaprenyl diphosphate + NH4(+) = beta-D-GlcNAc-(1->4)-Mur2Ac(oyl-L-Ala-D-isoglutaminyl-L-Lys-D-Ala-D-Ala)-di-trans,octa-cis-undecaprenyl diphosphate + phosphate + H(+) [RHEA:57932]
  beta-D-GlcNAc-(1->4)-Mur2Ac(oyl-L-Ala-gamma-D-Glu-L-Lys-D-Ala-D-Ala)-di-trans,octa-cis-undecaprenyl diphosphate + ATP = beta-D-GlcNAc-(1->4)-Mur2Ac(oyl-L-Ala-gamma-D-O-P-Glu-L-Lys-D-Ala-D-Ala)-di-trans,octa-cis-undecaprenyl diphosphate + ADP [RHEA:59488]
Other members. Genes: D7I46_09995 (A0A387BC61), murE (D7I46_06865, A0A387BIV8)

Pathway: peptidoglycan biosynthesis (cell wall biogenesis) in Lactococcus allomyrinae.
